Glycogen metabolism in Linderina pennispora

Class: Glycan biosynthesis. Proteins placed by automatic annotation (unreviewed entries).

Other members. Genes: DL89DRAFT_278807 (A0A1Y1W2Z3)
